# Glyoxylate and dicarboxylate metabolism - Photobacterium gaetbulicola
KEGG pathway pgb00630
Organism: Photobacterium gaetbulicola (Prokaryotes > Bacteria > other Gammaproteobacteria > Photobacterium)
Genes are placed on KEGG's reference pathway by orthology. The organism may not use every step.
Class: Metabolism > Carbohydrate metabolism

Glyoxylate cycle (module M00012, complete in this genome):
Step 1: Acetyl-CoA + Oxaloacetate <=> Citrate. Citrate + CoA <=> Acetyl-CoA + H2O + Oxaloacetate (R00351, EC 2.3.3.1, 2.3.3.5). Catalysed by citrate synthase: H744_2c1252; 2-methylcitrate synthase: H744_1c1147, H744_2c2474.
Step 2: Citrate <=> cis-Aconitate. Citrate <=> cis-Aconitate + H2O (R01325, EC 4.2.1.3). Catalysed by aconitate hydratase 2 / 2-methylisocitrate dehydratase: H744_2c0725.
Step 3: cis-Aconitate <=> Isocitrate. Isocitrate <=> cis-Aconitate + H2O (R01900, EC 4.2.1.3). Catalysed by aconitate hydratase 2 / 2-methylisocitrate dehydratase: H744_2c0725.
Step 4: Isocitrate => Glyoxylate. Isocitrate <=> Succinate + Glyoxylate (R00479, EC 4.1.3.1). Catalysed by isocitrate/methylisocitrate lyase: H744_2c3085.
Step 5: Acetyl-CoA + Glyoxylate <=> (S)-Malate. (S)-Malate + CoA <=> Acetyl-CoA + H2O + Glyoxylate (R00472, EC 2.3.3.9). Catalysed by malate synthase: H744_2c3086.
Step 6: (S)-Malate <=> Oxaloacetate. (S)-Malate + NAD+ <=> Oxaloacetate + NADH + H+ (R00342, EC 1.1.1.37). Catalysed by malate dehydrogenase: H744_2c3385.

Further reactions:
  Acetyl-CoA => Acetoacetyl-CoA. 2 Acetyl-CoA <=> CoA + Acetoacetyl-CoA (R00238, EC 2.3.1.9). Catalysed by acetyl-CoA C-acetyltransferase: H744_1c0577, H744_1c0583, H744_1c0873.
  Acetoacetyl-CoA => (R)-3-Hydroxybutanoyl-CoA. (R)-3-Hydroxybutanoyl-CoA + NADP+ <=> Acetoacetyl-CoA + NADPH + H+ (R01977, EC 1.1.1.36). Catalysed by acetoacetyl-CoA reductase: H744_1c0576.
  2-Phosphoglycolate => Glycolate. 2-Phosphoglycolate + H2O <=> Glycolate + Orthophosphate (R01334, EC 3.1.3.18). Catalysed by phosphoglycolate phosphatase: H744_2c0544.
  Glyoxylate + L-Glutamate => 2-Oxoglutarate + Glycine. Glycine + 2-Oxoglutarate <=> Glyoxylate + L-Glutamate (R00372, EC 2.6.1.44). Catalysed by alanine-glyoxylate transaminase / serine-glyoxylate transaminase / serine-pyruvate transaminase: H744_2c0627.
  Glyoxylate => Glycine. L-Alanine + Glyoxylate <=> Pyruvate + Glycine (R00369, EC 2.6.1.44). Catalysed by alanine-glyoxylate transaminase / serine-glyoxylate transaminase / serine-pyruvate transaminase: H744_2c0627.
  Glycine => L-Serine. 5,10-Methylenetetrahydrofolate + Glycine + H2O <=> Tetrahydrofolate + L-Serine (R00945, EC 2.1.2.1). Catalysed by glycine hydroxymethyltransferase: H744_1c0724, H744_2c3036.
  L-Serine + Glyoxylate <=> Hydroxypyruvate + Glycine (R00588, EC 2.6.1.45). Catalysed by alanine-glyoxylate transaminase / serine-glyoxylate transaminase / serine-pyruvate transaminase: H744_2c0627.
  Hydroxypyruvate => D-Glycerate. D-Glycerate + NAD+ <=> Hydroxypyruvate + NADH + H+ (R01388, EC 1.1.1.29). Catalysed by glycerate dehydrogenase: H744_2c3369.
  Glycine => Ammonia. Glycine + Tetrahydrofolate + NAD+ <=> 5,10-Methylenetetrahydrofolate + Ammonia + CO2 + NADH + H+ (R01221, EC 1.4.1.27). Catalysed by glycine cleavage system P protein (glycine dehydrogenase): H744_1c0722; dihydrolipoyl dehydrogenase: H744_1c0631, H744_2c0529, H744_2c0722; glycine cleavage system T protein (aminomethyltransferase): H744_1c0726; glycine cleavage system H protein: H744_1c0723, H744_2c0800.
  L-Glutamate => L-threo-3-Methylaspartate. L-threo-3-Methylaspartate <=> L-Glutamate (R00262, EC 5.4.99.1). Catalysed by methylaspartate mutase sigma subunit: H744_2c2551.
  Glyoxylate => 2-Hydroxy-3-oxopropanoate. 2 Glyoxylate <=> 2-Hydroxy-3-oxopropanoate + CO2 (R00013, EC 4.1.1.47). Catalysed by tartronate-semialdehyde synthase: H744_1c1513.
  Formate <=> CO2. Formate + NAD+ <=> H+ + CO2 + NADH (R00519, EC 1.17.1.9). Catalysed by formate dehydrogenase major subunit: H744_1c0733, H744_2c2063; formate dehydrogenase iron-sulfur subunit: H744_2c2062; formate dehydrogenase subunit gamma: H744_2c2061.
  Glycolate <=> Glyoxylate. Glycolate + NAD+ <=> Glyoxylate + NADH + H+ (R00717, EC 1.1.1.29). Catalysed by glycerate dehydrogenase: H744_2c3369.
  L-Glutamate => L-Glutamine. ATP + L-Glutamate + Ammonia <=> ADP + Orthophosphate + L-Glutamine (R00253, EC 6.3.1.2). Catalysed by glutamine synthetase: H744_1c1241, H744_2c0198.
  Hydroxypyruvate <=> 2-Hydroxy-3-oxopropanoate (R01394, EC 5.3.1.22). Catalysed by hydroxypyruvate isomerase: H744_1c1512.
  D-Glycerate <=> 2-Hydroxy-3-oxopropanoate. D-Glycerate + NAD+ <=> 2-Hydroxy-3-oxopropanoate + NADH + H+ (R01745, EC 1.1.1.60). Catalysed by 2-hydroxy-3-oxopropionate reductase: H744_1c1511.
  D-Glycerate <=> 2-Hydroxy-3-oxopropanoate. D-Glycerate + NADP+ <=> 2-Hydroxy-3-oxopropanoate + NADPH + H+ (R01747, EC 1.1.1.60). Catalysed by 2-hydroxy-3-oxopropionate reductase: H744_1c1511.
  D-Glycerate => 2-Phospho-D-glycerate. D-Glycerate + ATP <=> 2-Phospho-D-glycerate + ADP (R08572, EC 2.7.1.165). Catalysed by glycerate 2-kinase: H744_1c1510, H744_2c0727.
  Acetate => Acetyl-CoA. ATP + Acetate + CoA <=> AMP + Diphosphate + Acetyl-CoA (R00235, EC 6.2.1.1). Catalysed by acetyl-CoA synthetase: H744_1c0425, H744_2c0102.
  4-Hydroxy-2-oxoglutarate <=> Pyruvate + Glyoxylate (R00470, EC 4.1.3.42). Catalysed by 2-dehydro-3-deoxyphosphogluconate aldolase / (4S)-4-hydroxy-2-oxoglutarate aldolase: H744_1c1133, H744_1c1555, H744_1c1633, H744_1c1649, H744_2c2440.
  N-Formylderivatives => Formate. 10-Formyltetrahydrofolate + H2O <=> Formate + Tetrahydrofolate (R00944, EC 3.5.1.10). Catalysed by formyltetrahydrofolate deformylase: H744_2c1272.

Modules complete in this genome:
  Glyoxylate cycle (M00012)
  Glycine cleavage system (M00621)
